Lipoprotein biosynthesis (N-acyl transfer) in Vreelandella andesensis

Class: Protein modification. Proteins placed by automatic annotation (unreviewed entries).

Member: apolipoprotein N-acyltransferase (EC 2.3.1.269). Genes: lnt (ELY33_02060, A0A3S0YA10)
  N-terminal S-1,2-diacyl-sn-glyceryl-L-cysteinyl-[lipoprotein] + a glycerophospholipid = N-acyl-S-1,2-diacyl-sn-glyceryl-L-cysteinyl-[lipoprotein] + a 2-acyl-sn-glycero-3-phospholipid + H(+) [RHEA:48228]
